FAD biosynthesis in Peptostreptococcus stomatis DSM 17678

Class: Cofactor biosynthesis. Proteins placed by automatic annotation (unreviewed entries).

Sub-pathway: FAD from FMN
Step 1 of 1: FAD synthase (EC 2.7.7.2); riboflavin kinase (EC 2.7.1.26). Genes: ribF (HMPREF0634_0133, E0E488)
  FMN + ATP + H(+) = FAD + diphosphate [RHEA:17237]
  riboflavin + ATP = FMN + ADP + H(+) [RHEA:14357]
